Organism: Mus musculus (translated from human by orthology)
Evidence: text mining, prediction, high-throughput screens or automatic expansion of pathway diagrams; not curated as such by hand

Text-mined or predicted regulation:
1. Egr1 (Early growth response protein 1) regulates transcription of [this gene product] [PAZAR, DoRothEA confidence D; PMID 20690147]
2. Stat1 regulates transcription of [this gene product] [PAZAR, DoRothEA confidence D; PMID 17558387]
3. Transcription factors without a cited paper, each regulates transcription of [this gene product]: Arid2, Bhlhe40, Deaf1, Elf1, Etv1, Etv4, Foxp2, Hbp1, Kdm5b, Klf13, Klf5, Mnt, Nfkb1, Nr1h2, Nr2f6, Sox9, Tbp, Vdr, Zc3h8, Zeb1, Znf318, Znf639 [ReMap, DoRothEA confidence D]; Atf1 [HOCOMOCO, ReMap, DoRothEA confidence C]; Cebpa, Ctcf, E2f4, Esr1, Ets1, Foxa1, Hnf4a, Mitf, Spi1, Tfap2c [PAZAR, DoRothEA confidence D]; Creb1 [HOCOMOCO, JASPAR, ReMap, DoRothEA confidence C]; E2f1, Znf263 [JASPAR, PAZAR, DoRothEA confidence C]; Jun, Jund [ENCODE-proximal]; Myc [ENCODE-proximal, ReMap, DoRothEA confidence D]; Tp53 [ARACNe-GTEx, PAZAR, DoRothEA confidence D]

Target: Zc3h4
Identifier: E9Q8K8